Aminobenzoate degradation in unclassified Oscillibacter (metagenomic species pangenome msp_1251)
Subsystem of Gut microbiome atlas model msp_1251, a genome-scale metabolic model of unclassified Oscillibacter (metagenomic species pangenome msp_1251). It holds 3 reactions.
The model file names no subsystems; reactions are grouped by the subsystem or pathway that their identifiers have in BiGG, VMH, KEGG or MetaCyc, so a group may be only a fragment of its pathway.

1. 4-Nitrophenyl phosphate phosphohydrolase, EC 3.1.3.1, 3.1.3.2, 3.1.3.41
   H2O + 4-Nitrophenyl phosphate => Phosphate + H+ + PNP  (cytosol)

2. NADPH:p-benzoquinone oxidoreductase, EC 1.6.5.6, 1.6.5.2
   NADPH + H+ + Chinone => NADP + Quinol  (cytosol)

3. Acylamide aminohydrolase, EC 3.5.1.4
   H2O + Benzamide => NH3 + Benzoate  (cytosol)